Organism: Fragaria x ananassa
Source: PlantRegMap
Method: promoter scan with the factor's binding motif, no further support

Genes with the motif in their promoter (508):
FANhyb_icon00000310_a.1.g00001.1, FANhyb_icon00000397_a.1.g00001.1, FANhyb_icon00000398_a.1.g00001.1, FANhyb_icon00000543_a.1.g00001.1, FANhyb_icon00000709_a.1.g00001.1, FANhyb_icon00000814_a.1.g00001.1, FANhyb_icon00000839_a.1.g00001.1, FANhyb_icon00000901_a.1.g00001.1, FANhyb_icon00001087_a.1.g00001.1, FANhyb_icon00001336_a.1.g00002.1, FANhyb_icon00001341_a.1.g00001.1, FANhyb_icon00001437_a.1.g00001.1, FANhyb_icon00001514_a.1.g00001.1, FANhyb_icon00001662_a.1.g00001.1, FANhyb_icon00001746_a.1.g00001.1, FANhyb_icon00001799_a.1.g00001.1, FANhyb_icon00001912_a.1.g00001.1, FANhyb_icon00002003_a.1.g00001.1, FANhyb_icon00002004_a.1.g00002.1, FANhyb_icon00002152_a.1.g00001.1, FANhyb_icon00002269_a.1.g00001.1, FANhyb_icon00002316_a.1.g00001.1, FANhyb_icon00002463_a.1.g00001.1, FANhyb_icon00002600_a.1.g00001.1, FANhyb_icon00002890_a.1.g00001.1,
FANhyb_icon00002913_a.1.g00001.1, FANhyb_icon00003071_a.1.g00001.1, FANhyb_icon00003201_a.1.g00001.1, FANhyb_icon00003201_a.1.g00002.1, FANhyb_icon00003354_a.1.g00001.1, FANhyb_icon00003415_a.1.g00001.1, FANhyb_icon00003545_a.1.g00001.1, FANhyb_icon00003548_a.1.g00001.1, FANhyb_icon00003666_a.1.g00001.1, FANhyb_icon00003671_a.1.g00001.1, FANhyb_icon00003875_a.1.g00001.1, FANhyb_icon00004071_a.1.g00001.1, FANhyb_icon00004260_a.1.g00001.1, FANhyb_icon00004693_a.1.g00001.1, FANhyb_icon00004697_a.1.g00001.1, FANhyb_icon00004858_a.1.g00001.1, FANhyb_icon00004927_a.1.g00001.1, FANhyb_icon00004946_a.1.g00001.1, FANhyb_icon00005781_a.1.g00001.1, FANhyb_icon00005794_a.1.g00001.1, FANhyb_icon00006058_a.1.g00001.1, FANhyb_icon00006576_a.1.g00001.1, FANhyb_icon00006969_a.1.g00001.1, FANhyb_icon00007233_a.1.g00001.1, FANhyb_icon00007761_a.1.g00001.1,
FANhyb_icon00007937_a.1.g00001.1, FANhyb_icon00008026_a.1.g00001.1, FANhyb_icon00008467_a.1.g00001.1, FANhyb_icon00008998_a.1.g00001.1, FANhyb_icon00009421_a.1.g00001.1, FANhyb_icon00009859_a.1.g00001.1, FANhyb_icon00010227_a.1.g00001.1, FANhyb_icon00010358_a.1.g00001.1, FANhyb_icon00010517_a.1.g00001.1, FANhyb_icon00010806_a.1.g00001.1, FANhyb_icon00010864_a.1.g00001.1, FANhyb_icon00011269_a.1.g00001.1, FANhyb_icon00011558_a.1.g00001.1, FANhyb_icon00011675_a.1.g00001.1, FANhyb_icon00011703_a.1.g00001.1, FANhyb_icon00012085_a.1.g00001.1, FANhyb_icon00012628_a.1.g00001.1, FANhyb_icon00012664_a.1.g00001.1, FANhyb_icon00012693_a.1.g00001.1, FANhyb_icon00013033_a.1.g00001.1, FANhyb_icon00013222_a.1.g00001.1, FANhyb_icon00013599_a.1.g00001.1, FANhyb_icon00013879_a.1.g00001.1, FANhyb_icon00014159_a.1.g00001.1, FANhyb_icon00014357_a.1.g00001.1,
FANhyb_icon00014428_a.1.g00001.1, FANhyb_icon00014518_a.1.g00001.1, FANhyb_icon00014574_a.1.g00001.1, FANhyb_icon00014667_a.1.g00001.1, FANhyb_icon00015450_a.1.g00001.1, FANhyb_icon00015669_a.1.g00001.1, FANhyb_icon00015851_a.1.g00001.1, FANhyb_icon00015912_a.1.g00001.1, FANhyb_icon00016512_a.1.g00001.1, FANhyb_icon00016617_a.1.g00001.1, FANhyb_icon00016892_a.1.g00001.1, FANhyb_icon00017015_a.1.g00001.1, FANhyb_icon00017558_a.1.g00001.1, FANhyb_icon00017728_a.1.g00001.1, FANhyb_icon00017866_a.1.g00001.1, FANhyb_icon00018485_a.1.g00001.1, FANhyb_icon00020114_a.1.g00001.1, FANhyb_icon00020575_a.1.g00001.1, FANhyb_icon00020738_a.1.g00001.1, FANhyb_icon00021315_a.1.g00001.1, FANhyb_icon00021537_a.1.g00001.1, FANhyb_icon00021592_a.1.g00001.1, FANhyb_icon00022470_a.1.g00001.1, FANhyb_icon00022687_a.1.g00001.1, FANhyb_icon00023357_a.1.g00001.1,
FANhyb_icon00023819_a.1.g00001.1, FANhyb_icon00023930_a.1.g00001.1, FANhyb_icon00024430_a.1.g00001.1, FANhyb_icon00026252_a.1.g00001.1, FANhyb_icon00026507_a.1.g00001.1, FANhyb_icon00028060_a.1.g00001.1, FANhyb_icon00028225_a.1.g00001.1, FANhyb_icon00028680_a.1.g00001.1, FANhyb_icon00030146_a.1.g00001.1, FANhyb_icon00030205_a.1.g00001.1, FANhyb_icon00030557_a.1.g00001.1, FANhyb_icon00030588_a.1.g00001.1, FANhyb_icon00031175_a.1.g00001.1, FANhyb_icon00031416_a.1.g00001.1, FANhyb_icon00031546_a.1.g00001.1, FANhyb_icon00031913_a.1.g00001.1, FANhyb_icon00032484_a.1.g00001.1, FANhyb_icon00032673_a.1.g00001.1, FANhyb_icon00032835_a.1.g00001.1, FANhyb_icon00033651_a.1.g00001.1, FANhyb_icon00034214_a.1.g00001.1, FANhyb_icon00034549_a.1.g00001.1, FANhyb_icon00036419_a.1.g00001.1, FANhyb_icon00037562_a.1.g00001.1, FANhyb_icon00038318_a.1.g00001.1,
FANhyb_icon00040986_a.1.g00001.1, FANhyb_icon00044342_a.1.g00001.1, FANhyb_icon00044898_a.1.g00001.1, FANhyb_icon00046026_a.1.g00001.1, FANhyb_icon00050619_a.1.g00001.1, FANhyb_icon00051294_a.1.g00001.1, FANhyb_icon00051871_a.1.g00001.1, FANhyb_icon00052594_a.1.g00001.1, FANhyb_icon00052740_a.1.g00001.1, FANhyb_icon00052966_a.1.g00001.1, FANhyb_icon00053628_a.1.g00001.1, FANhyb_icon00054171_a.1.g00001.1, FANhyb_icon00054503_a.1.g00001.1, FANhyb_icon00055118_a.1.g00001.1, FANhyb_icon00057216_a.1.g00001.1, FANhyb_icon00057357_a.1.g00001.1, FANhyb_icon00060194_a.1.g00001.1, FANhyb_icon00061159_a.1.g00001.1, FANhyb_icon00062588_a.1.g00001.1, FANhyb_icon00062800_a.1.g00001.1, FANhyb_icon00064920_a.1.g00001.1, FANhyb_icon13766547_s.1.g00001.1, FANhyb_icon13931131_s.1.g00001.1, FANhyb_icon14427309_s.1.g00001.1, FANhyb_icon14692589_r.1.g00001.1,
FANhyb_icon15052689_s.1.g00001.1, FANhyb_icon15070359_s.1.g00001.1, FANhyb_icon15446827_o.1.g00001.1, FANhyb_icon15498764_r.1.g00001.1, FANhyb_icon15740896_o.1.g00001.1, FANhyb_icon15928036_s.1.g00001.1, FANhyb_icon16289261_o.1.g00001.1, FANhyb_icon16725251_o.1.g00001.1, FANhyb_icon16969530_s.1.g00001.1, FANhyb_icon16974192_o.1.g00001.1, FANhyb_icon17043354_o.1.g00001.1, FANhyb_icon17670117_s.1.g00002.1, FANhyb_icon17777041_o.1.g00001.1, FANhyb_icon17915311_o.1.g00001.1, FANhyb_icon18000135_s.1.g00001.1, FANhyb_icon18127235_s.1.g00001.1, FANhyb_icon18196997_s.1.g00001.1, FANhyb_icon18265803_s.1.g00001.1, FANhyb_icon18351043_s.1.g00001.1, FANhyb_icon18402639_o.1.g00001.1, FANhyb_icon18423811_s.1.g00001.1, FANhyb_icon18450875_o.1.g00001.1, FANhyb_icon18475391_o.1.g00001.1, FANhyb_icon18637605_o.1.g00001.1, FANhyb_icon18733453_o.1.g00001.1,
FANhyb_icon18748247_o.1.g00001.1, FANhyb_icon18992737_s.1.g00001.1, FANhyb_icon19169355_s.1.g00001.1, FANhyb_icon19182953_s.1.g00001.1, FANhyb_icon19310313_s.1.g00001.1, FANhyb_icon19323033_o.1.g00001.1, FANhyb_icon19335897_o.1.g00001.1, FANhyb_icon19359453_s.1.g00001.1, FANhyb_icon19399349_s.1.g00001.1, FANhyb_icon19418475_s.1.g00001.1, FANhyb_icon19459271_s.1.g00001.1, FANhyb_icon19461459_s.1.g00001.1, FANhyb_icon19501369_s.1.g00001.1, FANhyb_icon19511043_s.1.g00001.1, FANhyb_icon19578037_s.1.g00001.1, FANhyb_icon19653901_s.1.g00001.1, FANhyb_icon19743693_s.1.g00001.1, FANhyb_icon19854715_s.1.g00001.1, FANhyb_icon19971467_s.1.g00001.1, FANhyb_icon19993837_s.1.g00001.1, FANhyb_icon20067429_s.1.g00001.1, FANhyb_icon20070007_s.1.g00001.1, FANhyb_icon20080225_s.1.g00001.1, FANhyb_icon20184211_s.1.g00001.1, FANhyb_icon20203687_s.1.g00001.1,
FANhyb_icon20227833_s.1.g00001.1, FANhyb_icon20706604_s.1.g00001.1, FANhyb_icon20723900_s.1.g00001.1, FANhyb_iscf00029388_s.1.g00001.1, FANhyb_iscf00333255_s.1.g00001.1, FANhyb_iscf00347930_s.1.g00001.1, FANhyb_iscf00351964_s.1.g00001.1, FANhyb_iscf00356451_2_s.1.g00001.1, FANhyb_rscf00000002.1.g00038.1, FANhyb_rscf00000003.1.g00044.1, FANhyb_rscf00000003.1.g00046.1, FANhyb_rscf00000005.1.g00008.1, FANhyb_rscf00000005.1.g00013.1, FANhyb_rscf00000007.1.g00048.1, FANhyb_rscf00000008.1.g00012.1, FANhyb_rscf00000009.1.g00010.1, FANhyb_rscf00000009.1.g00013.1, FANhyb_rscf00000010.1.g00030.1, FANhyb_rscf00000015.1.g00026.1, FANhyb_rscf00000016.1.g00028.1, FANhyb_rscf00000016.1.g00029.1, FANhyb_rscf00000017.1.g00034.1, FANhyb_rscf00000017.1.g00035.1, FANhyb_rscf00000022.1.g00020.1, FANhyb_rscf00000025.1.g00009.1,
FANhyb_rscf00000025.1.g00032.1, FANhyb_rscf00000027.1.g00011.1, FANhyb_rscf00000030.1.g00007.1, FANhyb_rscf00000031.1.g00003.1, FANhyb_rscf00000031.1.g00012.1, FANhyb_rscf00000031.1.g00014.1, FANhyb_rscf00000034.1.g00030.1, FANhyb_rscf00000036.1.g00008.1, FANhyb_rscf00000036.1.g00020.1, FANhyb_rscf00000036.1.g00021.1, FANhyb_rscf00000037.1.g00004.1, FANhyb_rscf00000037.1.g00008.1, FANhyb_rscf00000038.1.g00021.1, FANhyb_rscf00000049.1.g00022.1, FANhyb_rscf00000050.1.g00006.1, FANhyb_rscf00000050.1.g00014.1, FANhyb_rscf00000051.1.g00017.1, FANhyb_rscf00000053.1.g00028.1, FANhyb_rscf00000062.1.g00005.1, FANhyb_rscf00000063.1.g00007.1, FANhyb_rscf00000063.1.g00022.1, FANhyb_rscf00000065.1.g00011.1, FANhyb_rscf00000065.1.g00022.1, FANhyb_rscf00000066.1.g00006.1, FANhyb_rscf00000066.1.g00018.1,
FANhyb_rscf00000067.1.g00018.1, FANhyb_rscf00000070.1.g00021.1, FANhyb_rscf00000071.1.g00001.1, FANhyb_rscf00000071.1.g00002.1, FANhyb_rscf00000071.1.g00008.1, FANhyb_rscf00000072.1.g00002.1, FANhyb_rscf00000073.1.g00014.1, FANhyb_rscf00000078.1.g00008.1, FANhyb_rscf00000081.1.g00019.1, FANhyb_rscf00000082.1.g00015.1, FANhyb_rscf00000086.1.g00005.1, FANhyb_rscf00000094.1.g00016.1, FANhyb_rscf00000096.1.g00006.1, FANhyb_rscf00000098.1.g00004.1, FANhyb_rscf00000100.1.g00012.1, FANhyb_rscf00000101.1.g00004.1, FANhyb_rscf00000101.1.g00014.1, FANhyb_rscf00000107.1.g00018.1, FANhyb_rscf00000109.1.g00011.1, FANhyb_rscf00000122.1.g00016.1, FANhyb_rscf00000126.1.g00001.1, FANhyb_rscf00000129.1.g00023.1, FANhyb_rscf00000141.1.g00007.1, FANhyb_rscf00000142.1.g00008.1, FANhyb_rscf00000142.1.g00019.1,
FANhyb_rscf00000142.1.g00020.1, FANhyb_rscf00000147.1.g00002.1, FANhyb_rscf00000148.1.g00005.1, FANhyb_rscf00000148.1.g00006.1, FANhyb_rscf00000154.1.g00013.1, FANhyb_rscf00000157.1.g00016.1, FANhyb_rscf00000162.1.g00015.1, FANhyb_rscf00000163.1.g00016.1, FANhyb_rscf00000164.1.g00007.1, FANhyb_rscf00000164.1.g00008.1, FANhyb_rscf00000167.1.g00002.1, FANhyb_rscf00000173.1.g00010.1, FANhyb_rscf00000176.1.g00007.1, FANhyb_rscf00000178.1.g00013.1, FANhyb_rscf00000186.1.g00012.1, FANhyb_rscf00000187.1.g00004.1, FANhyb_rscf00000192.1.g00005.1, FANhyb_rscf00000194.1.g00008.1, FANhyb_rscf00000198.1.g00001.1, FANhyb_rscf00000199.1.g00013.1, FANhyb_rscf00000200.1.g00006.1, FANhyb_rscf00000202.1.g00010.1, FANhyb_rscf00000204.1.g00007.1, FANhyb_rscf00000211.1.g00008.1, FANhyb_rscf00000212.1.g00013.1,
FANhyb_rscf00000212.1.g00014.1, FANhyb_rscf00000212.1.g00021.1, FANhyb_rscf00000212.1.g00023.1, FANhyb_rscf00000219.1.g00015.1, FANhyb_rscf00000219.1.g00017.1, FANhyb_rscf00000225.1.g00001.1, FANhyb_rscf00000225.1.g00009.1, FANhyb_rscf00000229.1.g00002.1, FANhyb_rscf00000241.1.g00003.1, FANhyb_rscf00000249.1.g00007.1, FANhyb_rscf00000255.1.g00012.1, FANhyb_rscf00000256.1.g00003.1, FANhyb_rscf00000256.1.g00011.1, FANhyb_rscf00000266.1.g00007.1, FANhyb_rscf00000266.1.g00008.1, FANhyb_rscf00000268.1.g00011.1, FANhyb_rscf00000282.1.g00007.1, FANhyb_rscf00000294.1.g00003.1, FANhyb_rscf00000295.1.g00007.1, FANhyb_rscf00000300.1.g00002.1, FANhyb_rscf00000300.1.g00003.1, FANhyb_rscf00000301.1.g00011.1, FANhyb_rscf00000320.1.g00011.1, FANhyb_rscf00000333.1.g00008.1, FANhyb_rscf00000351.1.g00008.1,
FANhyb_rscf00000353.1.g00011.1, FANhyb_rscf00000363.1.g00002.1, FANhyb_rscf00000374.1.g00007.1, FANhyb_rscf00000378.1.g00002.1, FANhyb_rscf00000379.1.g00002.1, FANhyb_rscf00000381.1.g00003.1, FANhyb_rscf00000382.1.g00011.1, FANhyb_rscf00000383.1.g00001.1, FANhyb_rscf00000395.1.g00001.1, FANhyb_rscf00000396.1.g00007.1, FANhyb_rscf00000396.1.g00008.1, FANhyb_rscf00000401.1.g00008.1, FANhyb_rscf00000418.1.g00012.1, FANhyb_rscf00000423.1.g00009.1, FANhyb_rscf00000435.1.g00005.1, FANhyb_rscf00000436.1.g00002.1, FANhyb_rscf00000436.1.g00008.1, FANhyb_rscf00000436.1.g00009.1, FANhyb_rscf00000437.1.g00001.1, FANhyb_rscf00000444.1.g00001.1, FANhyb_rscf00000446.1.g00011.1, FANhyb_rscf00000447.1.g00006.1, FANhyb_rscf00000447.1.g00007.1, FANhyb_rscf00000454.1.g00011.1, FANhyb_rscf00000459.1.g00007.1,
FANhyb_rscf00000461.1.g00006.1, FANhyb_rscf00000482.1.g00003.1, FANhyb_rscf00000499.1.g00005.1, FANhyb_rscf00000507.1.g00004.1, FANhyb_rscf00000512.1.g00008.1, FANhyb_rscf00000513.1.g00008.1, FANhyb_rscf00000559.1.g00006.1, FANhyb_rscf00000560.1.g00005.1, FANhyb_rscf00000571.1.g00008.1, FANhyb_rscf00000579.1.g00004.1, FANhyb_rscf00000589.1.g00003.1, FANhyb_rscf00000597.1.g00007.1, FANhyb_rscf00000611.1.g00008.1, FANhyb_rscf00000622.1.g00008.1, FANhyb_rscf00000623.1.g00001.1, FANhyb_rscf00000625.1.g00003.1, FANhyb_rscf00000639.1.g00002.1, FANhyb_rscf00000643.1.g00001.1, FANhyb_rscf00000660.1.g00008.1, FANhyb_rscf00000662.1.g00001.1, FANhyb_rscf00000676.1.g00003.1, FANhyb_rscf00000679.1.g00006.1, FANhyb_rscf00000686.1.g00005.1, FANhyb_rscf00000691.1.g00003.1, FANhyb_rscf00000691.1.g00004.1,
FANhyb_rscf00000691.1.g00005.1, FANhyb_rscf00000704.1.g00002.1, FANhyb_rscf00000727.1.g00001.1, FANhyb_rscf00000727.1.g00002.1, FANhyb_rscf00000733.1.g00006.1, FANhyb_rscf00000760.1.g00004.1, FANhyb_rscf00000762.1.g00003.1, FANhyb_rscf00000810.1.g00004.1, FANhyb_rscf00000829.1.g00001.1, FANhyb_rscf00000830.1.g00002.1, FANhyb_rscf00000852.1.g00004.1, FANhyb_rscf00000874.1.g00003.1, FANhyb_rscf00000875.1.g00001.1, FANhyb_rscf00000879.1.g00003.1, FANhyb_rscf00000880.1.g00001.1, FANhyb_rscf00000890.1.g00004.1, FANhyb_rscf00000892.1.g00009.1, FANhyb_rscf00000906.1.g00002.1, FANhyb_rscf00000911.1.g00002.1, FANhyb_rscf00000941.1.g00002.1, FANhyb_rscf00000941.1.g00004.1, FANhyb_rscf00000947.1.g00008.1, FANhyb_rscf00000956.1.g00005.1, FANhyb_rscf00001008.1.g00002.1, FANhyb_rscf00001012.1.g00003.1,
FANhyb_rscf00001024.1.g00003.1, FANhyb_rscf00001034.1.g00004.1, FANhyb_rscf00001059.1.g00001.1, FANhyb_rscf00001082.1.g00002.1, FANhyb_rscf00001097.1.g00004.1, FANhyb_rscf00001109.1.g00006.1, FANhyb_rscf00001111.1.g00001.1, FANhyb_rscf00001111.1.g00002.1, FANhyb_rscf00001128.1.g00003.1, FANhyb_rscf00001137.1.g00003.1, FANhyb_rscf00001166.1.g00002.1, FANhyb_rscf00001188.1.g00001.1, FANhyb_rscf00001192.1.g00001.1, FANhyb_rscf00001200.1.g00004.1, FANhyb_rscf00001203.1.g00002.1, FANhyb_rscf00001224.1.g00001.1, FANhyb_rscf00001237.1.g00002.1, FANhyb_rscf00001255.1.g00004.1, FANhyb_rscf00001258.1.g00001.1, FANhyb_rscf00001260.1.g00002.1, FANhyb_rscf00001327.1.g00003.1, FANhyb_rscf00001333.1.g00003.1, FANhyb_rscf00001353.1.g00002.1, FANhyb_rscf00001416.1.g00002.1, FANhyb_rscf00001418.1.g00004.1,
FANhyb_rscf00001469.1.g00002.1, FANhyb_rscf00001479.1.g00001.1, FANhyb_rscf00001588.1.g00003.1, FANhyb_rscf00001663.1.g00002.1, FANhyb_rscf00001695.1.g00002.1, FANhyb_rscf00001727.1.g00002.1, FANhyb_rscf00001734.1.g00002.1, FANhyb_rscf00001738.1.g00002.1, FANhyb_rscf00001783.1.g00001.1, FANhyb_rscf00001785.1.g00002.1, FANhyb_rscf00001798.1.g00003.1, FANhyb_rscf00001825.1.g00001.1, FANhyb_rscf00001839.1.g00001.1, FANhyb_rscf00001845.1.g00001.1, FANhyb_rscf00001877.1.g00001.1, FANhyb_rscf00002000.1.g00001.1, FANhyb_rscf00002037.1.g00001.1, FANhyb_rscf00002144.1.g00002.1, FANhyb_rscf00002178.1.g00002.1, FANhyb_rscf00002205.1.g00001.1, FANhyb_rscf00002286.1.g00002.1, FANhyb_rscf00002359.1.g00002.1, FANhyb_rscf00002426.1.g00001.1, FANhyb_rscf00002435.1.g00002.1, FANhyb_rscf00002485.1.g00001.1,
FANhyb_rscf00002489.1.g00001.1, FANhyb_rscf00002575.1.g00001.1, FANhyb_rscf00002599.1.g00001.1, FANhyb_rscf00002614.1.g00002.1, FANhyb_rscf00002722.1.g00002.1, FANhyb_rscf00002778.1.g00002.1, FANhyb_rscf00002804.1.g00001.1, FANhyb_rscf00002850.1.g00002.1, FANhyb_rscf00002855.1.g00001.1, FANhyb_rscf00002879.1.g00001.1, FANhyb_rscf00002887.1.g00001.1, FANhyb_rscf00002927.1.g00001.1, FANhyb_rscf00003034.1.g00001.1, FANhyb_rscf00003054.1.g00002.1, FANhyb_rscf00003137.1.g00001.1, FANhyb_rscf00003248.1.g00001.1, FANhyb_rscf00003274.1.g00001.1, FANhyb_rscf00003429.1.g00001.1, FANhyb_rscf00003488.1.g00001.1, FANhyb_rscf00003494.1.g00001.1, FANhyb_rscf00003574.1.g00001.1, FANhyb_rscf00003619.1.g00002.1, FANhyb_rscf00003720.1.g00001.1, FANhyb_rscf00003740.1.g00001.1, FANhyb_rscf00003796.1.g00001.1,
FANhyb_rscf00003859.1.g00001.1, FANhyb_rscf00003909.1.g00001.1, FANhyb_rscf00004004.1.g00001.1, FANhyb_rscf00004036.1.g00001.1, FANhyb_rscf00004123.1.g00001.1, FANhyb_rscf00004136.1.g00001.1, FANhyb_rscf00004146.1.g00001.1, FANhyb_rscf00004204.1.g00001.1, FANhyb_rscf00004283.1.g00001.1, FANhyb_rscf00004341.1.g00001.1, FANhyb_rscf00004407.1.g00001.1, FANhyb_rscf00004540.1.g00001.1, FANhyb_rscf00004579.1.g00001.1, FANhyb_rscf00004732.1.g00001.1, FANhyb_rscf00004818.1.g00001.1, FANhyb_rscf00004840.1.g00001.1, FANhyb_rscf00004856.1.g00001.1, FANhyb_rscf00005072.1.g00001.1, FANhyb_rscf00005105.1.g00001.1, FANhyb_rscf00005105.1.g00002.1, FANhyb_rscf00005249.1.g00001.1, FANhyb_rscf00005318.1.g00001.1, FANhyb_rscf00005422.1.g00001.1, FANhyb_rscf00005454.1.g00002.1, FANhyb_rscf00005738.1.g00001.1,
FANhyb_rscf00006475.1.g00001.1, FANhyb_rscf00006567.1.g00001.1, FANhyb_rscf00006977.1.g00001.1, FANhyb_rscf00007004.1.g00001.1, FANhyb_rscf00007222.1.g00001.1, FANhyb_rscf00007450.1.g00001.1, FANhyb_rscf00007477.1.g00001.1, FANhyb_rscf00007486.1.g00001.1

Regulon: FANhyb_rscf00000026.1.g00011.1 targets
